MapMan bin: RNA processing > pre-mRNA splicing > spliceosome assembly and disassembly > RNA helicase activities > RNA helicase (Prp28)
Species: Tarenaya hassleriana
Database: MapMan bin assignment (PLAZA 5.0)
Identifier: 16.2.7.1.3
Parent bin: RNA processing > pre-mRNA splicing > spliceosome assembly and disassembly > RNA helicase activities

Genes assigned to this bin (2):
- THA.LOC104802643
- THA.LOC104819001
